A KEGG organism pathway
Organism: Chenopodium album (lamb's quarters)
Genes are placed on KEGG's reference pathway by orthology. The organism may not use every step.
Only part of this genome's gene assignments is listed here.

Reactions:
* L-Serine <=> D-Serine (R00589, EC 5.1.1.18). Catalysed by serine racemase: LOC145569118 (145569118), LOC145582173 (145582173), LOC145598929 (145598929).
* LL-2,6-Diaminoheptanedioate <=> meso-2,6-Diaminoheptanedioate (R02735, EC 5.1.1.7). Catalysed by diaminopimelate epimerase: LOC145563825 (145563825), LOC145586051 (145586051), LOC145595500 (145595500), LOC145641678 (145641678).

Name of this pathway: D-Amino acid metabolism - Chenopodium album (lamb's quarters)
KEGG pathway calb00470
Class: Metabolism > Metabolism of other amino acids
